Organism: Pycnonotus jocosus. Proteins placed by automatic annotation (unreviewed entries).

Sub-pathway: XMP from IMP
Step 1 of 1: IMP dehydrogenase (EC 1.1.1.205). Genes: Impdh2 (PYCJOC_R02016, A0A7L2NVC1)
  IMP + NAD(+) + H2O = XMP + NADH + H(+) [RHEA:11708]

Pathway: XMP biosynthesis via de novo pathway (purine metabolism) in Pycnonotus jocosus.
